5-phospho-alpha-D-ribose 1-diphosphate biosynthesis in Anolis carolinensis

Class: Metabolic intermediate biosynthesis. Proteins placed by automatic annotation (unreviewed entries).

Sub-pathway: 5-phospho-alpha-D-ribose 1-diphosphate from D-ribose 5-phosphate (route I)
Step 1 of 1: ribose-phosphate diphosphokinase (EC 2.7.6.1). Genes: prps2 (G1K9N8)
  D-ribose 5-phosphate + ATP = 5-phospho-alpha-D-ribose 1-diphosphate + AMP + H(+) [RHEA:15609]
